Organism: Coraliomargarita akajimensis DSM 45221. Proteins placed by automatic annotation (unreviewed entries).

Sub-pathway: D-alanine from L-alanine
Step 1 of 1: alanine racemase (EC 5.1.1.1). Genes: Caka_1154 (D5EIA9)
  L-alanine = D-alanine [RHEA:20249]

Pathway: D-alanine biosynthesis (amino-acid biosynthesis) in Coraliomargarita akajimensis DSM 45221.
